Organism: Pseudoflavonifractor capillosus ATCC 29799. Proteins placed by automatic annotation (unreviewed entries).

Sub-pathway: chorismate from D-erythrose 4-phosphate and phosphoenolpyruvate
Step 2 of 7: 3-dehydroquinate synthase (EC 4.2.3.4). Genes: aroB (BACCAP_02910, A6NXG4)
  7-phospho-2-dehydro-3-deoxy-D-arabino-heptonate = 3-dehydroquinate + phosphate [RHEA:21968]
Step 3 of 7: 3-dehydroquinate dehydratase (EC 4.2.1.10). Genes: aroQ (BACCAP_02915, A6NXG9)
  3-dehydroquinate = 3-dehydroshikimate + H2O [RHEA:21096]
Step 4 of 7: shikimate dehydrogenase (NADP(+)) (EC 1.1.1.25). Genes: aroE (BACCAP_02916, A6NXH0)
  shikimate + NADP(+) = 3-dehydroshikimate + NADPH + H(+) [RHEA:17737]
Step 5 of 7: shikimate kinase (EC 2.7.1.71). Genes: aroK (BACCAP_00436, A6NQG6), aroK (BACCAP_02914, A6NXG8)
  shikimate + ATP = 3-phosphoshikimate + ADP + H(+) [RHEA:13121]
Step 6 of 7: 3-phosphoshikimate 1-carboxyvinyltransferase (EC 2.5.1.19). Genes: aroA (BACCAP_02911, A6NXG5)
  3-phosphoshikimate + phosphoenolpyruvate = 5-O-(1-carboxyvinyl)-3-phosphoshikimate + phosphate [RHEA:21256]
Step 7 of 7: chorismate synthase (EC 4.2.3.5). Genes: aroC (BACCAP_02912, A6NXG6)
  5-O-(1-carboxyvinyl)-3-phosphoshikimate = chorismate + phosphate [RHEA:21020]

Pathway: chorismate biosynthesis (metabolic intermediate biosynthesis) in Pseudoflavonifractor capillosus ATCC 29799.
